Arginine and proline metabolism in Salinimicrobium xinjiangense DSM 19287
Subsystem of EMBL GEMs Salinimicrobium xinjiangense DSM 19287, a genome-scale metabolic model of Salinimicrobium xinjiangense DSM 19287. It holds 24 reactions and 23 genes.
The model file names no subsystems; reactions are grouped by the subsystem or pathway that their identifiers have in BiGG, VMH, KEGG or MetaCyc, so a group may be only a fragment of its pathway.

1. Acetylornithine deacetylase, EC 3.5.1.16
   N2-Acetyl-L-ornithine + H2O -> Acetate + Ornithine  (cytosol)
   Genes: WP_029035961.1

2. Ornithine carbamoyltransferase, EC 2.1.3.3
   Carbamoyl phosphate + Ornithine <-> L-Citrulline + H+ + Phosphate  (cytosol)
   Genes: WP_029035959.1

3. Argininosuccinate synthase, EC 6.3.4.5
   L-Aspartate + ATP + L-Citrulline -> AMP + N(omega)-(L-Arginino)succinate + H+ + Diphosphate  (cytosol)
   Genes: WP_029035956.1

4. Argininosuccinate lyase, EC 4.3.2.1
   N(omega)-(L-Arginino)succinate <-> L-Arginine + Fumarate  (cytosol)
   Genes: WP_029035962.1

5. Arginine decarboxylase, EC 4.1.1.19
   L-Arginine + H+ -> Agmatine + CO2  (cytosol)
   Genes: WP_029036645.1

6. Agmatinase, EC 3.5.3.11
   Agmatine + H2O -> Putrescine + Urea  (cytosol)
   Genes: WP_029036644.1

7. Putrescine Transaminase, EC 2.6.1.82
   2-Oxoglutarate + Putrescine -> 4-Aminobutanal + L-Glutamate  (cytosol)
   Genes: WP_029036994.1 or WP_051205294.1

8. Aminobutyraldehyde dehydrogenase, EC 1.2.1.3
   4-Aminobutanal + H2O + NAD+ -> 4-Aminobutanoate + 2 H+ + NADH  (cytosol)
   Genes: WP_051205210.1

9. N-acetylglutamate synthase, EC 2.3.1.1
   Acetyl-CoA + L-Glutamate -> N-Acetyl-L-glutamate + CoA + H+  (cytosol)

10. Acetylglutamate kinase, EC 2.7.2.8
   N-Acetyl-L-glutamate + ATP -> N-Acetyl-L-glutamyl 5-phosphate + ADP  (cytosol)
   Genes: WP_029035960.1

11. N-acetyl-g-glutamyl-phosphate reductase, EC 1.2.1.38
   N-Acetyl-L-glutamate 5-semialdehyde + NADP+ + Phosphate <-> N-Acetyl-L-glutamyl 5-phosphate + H+ + NADPH  (cytosol)
   Genes: WP_029035957.1

12. Acetylornithine transaminase, EC 2.6.1.11
   N2-Acetyl-L-ornithine + 2-Oxoglutarate <-> N-Acetyl-L-glutamate 5-semialdehyde + L-Glutamate  (cytosol)
   Genes: WP_029035958.1 or WP_029036994.1 or WP_051205294.1

13. N-acetylornithine deacetylase
   N-Acetyl-L-glutamate 5-semialdehyde + H2O -> Acetate + L-Glutamate 5-semialdehyde  (cytosol)
   Genes: WP_029035961.1

14. L-glutamate 5-semialdehyde dehydratase (spontaneous)
   L-Glutamate 5-semialdehyde -> 1-Pyrroline-5-carboxylate + H+ + H2O  (cytosol)
   Genes: none (spontaneous)

15. 1-pyrroline-5-carboxylate dehydrogenase, EC 1.5.1.12
   1-Pyrroline-5-carboxylate + 2 H2O + NAD+ -> L-Glutamate + H+ + NADH  (cytosol)
   Genes: WP_029036181.1 or WP_029038321.1

16. Glutamate 5-kinase, EC 2.7.2.11
   ATP + L-Glutamate -> ADP + L-Glutamate 5-phosphate  (cytosol)
   Genes: WP_029038229.1

17. Glutamate-5-semialdehyde dehydrogenase, EC 1.2.1.41
   L-Glutamate 5-phosphate + H+ + NADPH -> L-Glutamate 5-semialdehyde + NADP+ + Phosphate  (cytosol)
   Genes: WP_029038230.1

18. Pyrroline-5-carboxylate reductase, EC 1.5.1.2
   1-Pyrroline-5-carboxylate + 2 H+ + NADPH -> NADP+ + L-Proline  (cytosol)
   Genes: WP_029036273.1

19. Proline dehydrogenase, EC 1.5.99.8
   FAD + L-Proline -> 1-Pyrroline-5-carboxylate + FADH2 + H+  (cytosol)
   Genes: WP_029036181.1

20. Ornithine transaminase, EC 2.6.1.13
   2-Oxoglutarate + Ornithine -> L-Glutamate + L-Glutamate 5-semialdehyde  (cytosol)
   Genes: WP_029036994.1

21. Aminopeptidase (pro-gly)
   H2O + L-Prolinylglycine -> Glycine + L-Proline  (cytosol)
   Genes: WP_029036390.1 or WP_029037014.1 or WP_029038356.1

22. Arginine decarboxylase, EC 4.1.1.19
   L-Arginine + H+ -> Agmatine + CO2  (periplasm)
   Genes: WP_029036645.1

23. Carbamoyl-phosphate synthase (glutamine-hydrolysing), EC 6.3.5.5
   2 ATP + L-Glutamine + H2O + Bicarbonate -> 2 ADP + Carbamoyl phosphate + L-Glutamate + 2 H+ + Phosphate  (cytosol)
   Genes: WP_029036501.1 or WP_029037153.1 or (WP_029036501.1 and WP_029037153.1)

24. Succinate-semialdehyde dehydrogenase (NADP), EC 1.2.1.79
   H2O + NADP+ + Succinic semialdehyde -> 2 H+ + NADPH + Succinate  (cytosol)
   Genes: WP_029036847.1

Genes: WP_051205210.1, WP_029035960.1, WP_029035961.1, WP_029035958.1, WP_029036994.1, WP_051205294.1, WP_029036644.1, WP_029035957.1, WP_029036390.1, WP_029037014.1, WP_029038356.1, WP_029036645.1, WP_029035962.1, WP_029035956.1, WP_029036501.1, WP_029037153.1, WP_029038230.1, WP_029038229.1, WP_029035959.1, WP_029036181.1, WP_029038321.1, WP_029036273.1, WP_029036847.1